Pathway: Aminoacyl-tRNA biosynthesis - Scyliorhinus torazame (cloudy catshark)
KEGG pathway stoz00970
Organism: Scyliorhinus torazame (cloudy catshark) (Eukaryotes > Animals > other Vertebrates > Cartilaginous fishes)
The steps and any description are KEGG's general ones. This genome's genes are matched to them by orthology.
Only part of this genome's gene assignments is listed here.
Class: Genetic Information Processing > Translation

## Reactions
- L-Asparagine => L-Asparaginyl-tRNA(Asn). ATP + L-Asparagine + tRNA(Asn) <=> AMP + Diphosphate + L-Asparaginyl-tRNA(Asn) (R03648, EC 6.1.1.22). Catalysed by asparaginyl-tRNA synthetase: nars1 (140409158).
- L-Glutamine => Glutaminyl-tRNA. ATP + L-Glutamine + tRNA(Gln) <=> AMP + Diphosphate + Glutaminyl-tRNA (R03652, EC 6.1.1.18). Catalysed by glutaminyl-tRNA synthetase: qars1 (140388650).
- Glycine => Glycyl-tRNA(Gly). ATP + Glycine + tRNA(Gly) <=> AMP + Diphosphate + Glycyl-tRNA(Gly) (R03654, EC 6.1.1.14). Catalysed by glycyl-tRNA synthetase: gars1 (140424725).
- L-Leucine => L-Leucyl-tRNA. ATP + L-Leucine + tRNA(Leu) <=> AMP + Diphosphate + L-Leucyl-tRNA (R03657, EC 6.1.1.4). Catalysed by leucyl-tRNA synthetase: lars1b (140427089).
- L-Phenylalanine => L-Phenylalanyl-tRNA(Phe). ATP + L-Phenylalanine + tRNA(Phe) <=> AMP + Diphosphate + L-Phenylalanyl-tRNA(Phe) (R03660, EC 6.1.1.20). Catalysed by phenylalanyl-tRNA synthetase alpha chain: farsa (140403253); phenylalanyl-tRNA synthetase beta chain: farsb (140389902).
- L-Serine => L-Seryl-tRNA(Ser). ATP + L-Serine + tRNA(Ser) <=> AMP + Diphosphate + L-Seryl-tRNA(Ser) (R03662, EC 6.1.1.11). Catalysed by seryl-tRNA synthetase: sars1 (140393822).
- L-Threonine => L-Threonyl-tRNA(Thr). ATP + L-Threonine + tRNA(Thr) <=> AMP + Diphosphate + L-Threonyl-tRNA(Thr) (R03663, EC 6.1.1.3). Catalysed by threonyl-tRNA synthetase: tars1 (140409046).
- L-Tryptophan => L-Tryptophanyl-tRNA(Trp). ATP + L-Tryptophan + tRNA(Trp) <=> AMP + Diphosphate + L-Tryptophanyl-tRNA(Trp) (R03664, EC 6.1.1.2). Catalysed by tryptophanyl-tRNA synthetase: 140403013.
- L-Aspartate => L-Aspartyl-tRNA(Asp). tRNA(Asp) + L-Aspartate + ATP <=> L-Aspartyl-tRNA(Asp) + Diphosphate + AMP (R05577, EC 6.1.1.12). Catalysed by aspartyl-tRNA synthetase: dars1 (140388300).
- L-Serine => L-Seryl-tRNA(Sec). ATP + L-Serine + tRNA(Sec) <=> AMP + Diphosphate + L-Seryl-tRNA(Sec) (R08218, EC 6.1.1.11). Catalysed by seryl-tRNA synthetase: sars1.
- O-Phosphoseryl-tRNA(Sec) => L-Selenocysteinyl-tRNA(Sec). O-Phosphoseryl-tRNA(Sec) + Selenophosphoric acid + H2O <=> L-Selenocysteinyl-tRNA(Sec) + 2 Orthophosphate (R08224, EC 2.9.1.2). Catalysed by O-phospho-L-seryl-tRNASec:L-selenocysteinyl-tRNA synthase: sepsecs (140408796).
